A KEGG organism pathway
Organism: Longispora agrisoli K20-0274
Genes are placed on KEGG's reference pathway by orthology. The organism may not use every step.
Only part of this genome's gene assignments is listed here.

[Reactions]
  Selenate => Adenylyl selenate. ATP + Selenate <=> Diphosphate + Adenylyl selenate (R04929, EC 2.7.7.4). Catalysed by sulfate adenylyltransferase subunit 2: cysD (R8Z50_33080).

This pathway is Selenocompound metabolism - Longispora agrisoli K20-0274.
KEGG pathway lon00450
Class: Metabolism > Metabolism of other amino acids
